A KEGG organism pathway
Organism: Rhodovastum atsumiense (Prokaryotes > Bacteria > Alphaproteobacteria > Rhodovastum)
The steps and any description are KEGG's general ones. This genome's genes are matched to them by orthology.

[Reactions]
3-Hydroxy-3-(4-methylpent-3-en-1-yl)glutaryl-CoA => 7-Methyl-3-oxo-6-octenoyl-CoA. 3-Hydroxy-3-(4-methylpent-3-en-1-yl)glutaryl-CoA <=> 7-Methyl-3-oxo-6-octenoyl-CoA + Acetate (R08090, EC 4.1.3.4). Catalysed by hydroxymethylglutaryl-CoA lyase: liuE (RHOA_5441).
7-Methyl-3-oxo-6-octenoyl-CoA => 5-Methylhex-4-enoyl-CoA. 7-Methyl-3-oxo-6-octenoyl-CoA + CoA <=> 5-Methylhex-4-enoyl-CoA + Acetyl-CoA (R08091, EC 2.3.1.16). Catalysed by acetyl-CoA acyltransferase: fadA (RHOA_5871).
(2E)-5-Methylhexa-2,4-dienoyl-CoA => 3-Hydroxy-5-methylhex-4-enoyl-CoA. (2E)-5-Methylhexa-2,4-dienoyl-CoA + H2O <=> 3-Hydroxy-5-methylhex-4-enoyl-CoA (R08093, EC 4.2.1.17). Catalysed by enoyl-CoA hydratase: fadB (RHOA_1907).
5-Methyl-3-oxo-4-hexenoyl-CoA => 3-Methylcrotonyl-CoA. 5-Methyl-3-oxo-4-hexenoyl-CoA + CoA <=> 3-Methylcrotonyl-CoA + Acetyl-CoA (R08095, EC 2.3.1.16). Catalysed by acetyl-CoA acyltransferase: fadA.
cis-2-Methyl-5-isopropylhexa-2,5-dienoyl-CoA => 3-Hydroxy-2,6-dimethyl-5-methylene-heptanoyl-CoA. cis-2-Methyl-5-isopropylhexa-2,5-dienoyl-CoA + H2O <=> 3-Hydroxy-2,6-dimethyl-5-methylene-heptanoyl-CoA (R06411, EC 4.2.1.17). Catalysed by enoyl-CoA hydratase: fadB.
trans-2-Methyl-5-isopropylhexa-2,5-dienoyl-CoA => 3-Hydroxy-2,6-dimethyl-5-methylene-heptanoyl-CoA. trans-2-Methyl-5-isopropylhexa-2,5-dienoyl-CoA + H2O <=> 3-Hydroxy-2,6-dimethyl-5-methylene-heptanoyl-CoA (R06412, EC 4.2.1.17). Catalysed by enoyl-CoA hydratase: fadB.

This pathway is Pinene, camphor and geraniol degradation - Rhodovastum atsumiense.
KEGG pathway rap00907
Class: Metabolism > Metabolism of terpenoids and polyketides
